# HOATZ
Organism: Homo sapiens
Evidence: text mining, prediction, high-throughput screens or automatic expansion of pathway diagrams; not curated as such by hand
Identifier: Q6PI97
Protein name: Cilia- and flagella-associated protein HOATZ

Text-mined or predicted regulation:
Transcription factors without a cited paper, each regulates transcription of HOATZ: CEBPA, E2F1 [PAZAR, DoRothEA confidence D]